Organism: Malus domestica
Source: MapMan bin assignment (PLAZA 5.0)

Genes assigned to this bin (2):
- MD01G1082100
- MD07G1150500

MapMan bin: DNA damage response > nucleotide excision repair (NER) > transcription-coupled nucleotide excision repair (TC-NER) > DNA repair factor (UVSSA)
Identifier: 14.6.2.4
Parent bin: DNA damage response > nucleotide excision repair (NER) > transcription-coupled nucleotide excision repair (TC-NER)
